Galactose metabolism in Desulfomicrobium orale DSM 12838

Class: Carbohydrate metabolism. Proteins placed by automatic annotation (unreviewed entries).

Member: UDP-glucose 4-epimerase (EC 5.1.3.2). Genes: AXF15_00560 (A0A0X8JN00), AXF15_08610 (A0A109WBJ2)
  UDP-alpha-D-glucose = UDP-alpha-D-galactose [RHEA:22168]
